Organism: Bizionia myxarmorum. Proteins placed by automatic annotation (unreviewed entries).

Sub-pathway: D-glyceraldehyde 3-phosphate and glycerone phosphate from D-glucose
Step 2 of 4: glucose-6-phosphate isomerase (EC 5.3.1.9). Genes: pgi (ES674_03795, A0A5D0RDZ1)
  alpha-D-glucose 6-phosphate = beta-D-fructose 6-phosphate [RHEA:11816]
Step 3 of 4: 6-phosphofructokinase (EC 2.7.1.11). Genes: pfkA (ES674_11295, A0A5D0R5K0)
  beta-D-fructose 6-phosphate + ATP = beta-D-fructose 1,6-bisphosphate + ADP + H(+) [RHEA:16109]
Step 4 of 4: fructose-bisphosphate aldolase (EC 4.1.2.13). Genes: fbaA (ES674_05545, A0A5D0RE12)
  beta-D-fructose 1,6-bisphosphate = D-glyceraldehyde 3-phosphate + dihydroxyacetone phosphate [RHEA:14729]

Sub-pathway: D-glyceraldehyde 3-phosphate from glycerone phosphate
Step 1 of 1: triose-phosphate isomerase (EC 5.3.1.1). Genes: tpiA (ES674_06780, A0A5D0RD67)
  D-glyceraldehyde 3-phosphate = dihydroxyacetone phosphate [RHEA:18585]

Sub-pathway: pyruvate from D-glyceraldehyde 3-phosphate
Step 2 of 5: phosphoglycerate kinase (EC 2.7.2.3). Genes: pgk (ES674_02870, A0A5D0RCT0)
  (2R)-3-phosphoglycerate + ATP = (2R)-3-phospho-glyceroyl phosphate + ADP [RHEA:14801]
Step 3 of 5: phosphoglycerate mutase (2,3-diphosphoglycerate-dependent) (EC 5.4.2.11); phosphoglycerate mutase (2,3-diphosphoglycerate-independent) (EC 5.4.2.12). Genes: gpmI (ES674_05715, A0A5D0REA2), gpmA (ES674_07020, A0A5D0REX0)
  (2R)-2-phosphoglycerate = (2R)-3-phosphoglycerate [RHEA:15901]
Step 4 of 5: phosphopyruvate hydratase (EC 4.2.1.11). Genes: eno (ES674_06285, A0A5D0RFB0)
  (2R)-2-phosphoglycerate = phosphoenolpyruvate + H2O [RHEA:10164]
Step 5 of 5: pyruvate kinase (EC 2.7.1.40). Genes: pyk (ES674_02325, A0A5D0RAV9)
  pyruvate + ATP = phosphoenolpyruvate + ADP + H(+) [RHEA:18157]

Pathway: glycolysis (carbohydrate degradation) in Bizionia myxarmorum.
